Organism: Pseudohongiella spirulinae. Proteins placed by automatic annotation (unreviewed entries).

Other members. Genes: PS2015_2765 (A0A0S2KGT5)

Pathway: L-phenylalanine degradation (amino-acid degradation) in Pseudohongiella spirulinae.
